RNA biosynthesis > DNA-dependent RNA polymerase (Pol) complexes > Pol I catalytic components > subunit 1
Malus domestica, MapMan bin assignment (PLAZA 5.0)

Identifier: 15.1.1.1
Parent bin: RNA biosynthesis > DNA-dependent RNA polymerase (Pol) complexes > Pol I catalytic components

Genes assigned to this bin (1):
- MD12G1066600
